Riboflavin/FAD biosynthesis in Actinomyces naeslundii FDAARGOS 1037

Genome GCF_016127855.1 (Actinomycetota); 8 of 12 orthologous groups present.

- ribA, GTP cyclohydrolase II (COG0807; EC 3.5.4.25): I6H94_RS10720 (WP_003780195.1, 443 aa)
  GTP + 4 H2O = 2,5-diamino-6-hydroxy-4-(5-phosphoribosylamino)-pyrimidine + formate + 2 phosphate + 3 H(+)
- RibD1, Diaminohydroxyphosphoribosylaminopyrimidine deaminase (COG0117; EC 3.5.4.26): I6H94_RS10710 (WP_100218989.1, 385 aa)
  2,5-diamino-6-hydroxy-4-(5-phosphoribosylamino)-pyrimidine + H2O + H(+) = 5-amino-6-(5-phospho-D-ribosylamino)uracil + NH4(+)
- RibD2, 5-amino-6-(5-phosphoribosylamino)uracil reductase (COG1985; EC 1.1.1.193): I6H94_RS10710 (WP_100218989.1, 385 aa)
  5-amino-6-(5-phospho-D-ribitylamino)uracil + NADP(+) = 5-amino-6-(5-phospho-D-ribosylamino)uracil + NADPH + H(+)
- RibB, 3,4-dihydroxy-2-butanone 4-phosphate synthase (COG0108; EC 4.1.99.12): I6H94_RS10720 (WP_003780195.1, 443 aa)
  D-ribulose 5-phosphate = (2S)-2-hydroxy-3-oxobutyl phosphate + formate + H(+)
- RibE, 6,7-dimethyl-8-ribityllumazine synthase (COG0054; EC 2.5.1.78): I6H94_RS10725 (WP_003780199.1, 157 aa)
  (2S)-2-hydroxy-3-oxobutyl phosphate + 5-amino-6-(D-ribitylamino)uracil = 6,7-dimethyl-8-(1-D-ribityl)lumazine + phosphate + 2 H2O + H(+)
- RibC, Riboflavin synthase (COG0307; EC 2.5.1.9): I6H94_RS10715 (WP_003780197.1, 220 aa)
  2 6,7-dimethyl-8-(1-D-ribityl)lumazine + H(+) = 5-amino-6-(D-ribitylamino)uracil + riboflavin
- RibF1, FAD synthase (COG0196; EC 2.7.7.2): I6H94_RS01700 (WP_003786024.1, 341 aa)
  FMN + ATP + H(+) = FAD + diphosphate
- RibL, FAD synthase (COG0615; EC 2.7.7.2): I6H94_RS11675 (WP_043539723.1, 135 aa), I6H94_RS11740 (WP_003784765.1, 130 aa)
  FMN + ATP + H(+) = FAD + diphosphate
Not found in this genome: gch3 (COG2429), ArfB (COG1402), RibCA (COG1731), RifK (COG1339)
